Chryseobacterium gambrini PL22-1A

Carbohydrate-active enzymes of this genome, by CAZy family (locus or protein name [GenBank protein]).
Taxonomy ID: 373672
Lineage: cellular organisms; Bacteria; Pseudomonadati; FCB group; Bacteroidota/Chlorobiota group; Bacteroidota; Flavobacteriia; Flavobacteriales; Weeksellaceae; Chryseobacterium group; Chryseobacterium
Glycoside Hydrolases (GH) in 66 proteins; GlycosylTransferases (GT) in 54 proteins; Polysaccharide Lyases (PL) in 2 proteins; Carbohydrate Esterases (CE) in 10 proteins; Carbohydrate-Binding Modules (CBM) in 12 proteins

GH2 (1): PFY09_20255 [WBV52595.1]
GH3 (7): PFY09_15625 [WBV51756.1]; PFY09_05260 (fragment) [WBV53728.1]; PFY09_04735 (BglX) [WBV53624.1]; PFY09_01620 (BglX) [WBV53019.1]; PFY09_04895 (BglX) [WBV53655.1]; PFY09_05490 [WBV53773.1]; PFY09_00825 [WBV52863.1]
GH5 (1): PFY09_04950 [WBV53666.1]
GH5+CBM6 (1): PFY09_04630 [WBV53604.1]
GH10 (1): PFY09_00890 [WBV52876.1]
GH13 (4): PFY09_00105 [WBV52721.1]; PFY09_09760 [WBV54596.1]; PFY09_08595 [WBV54368.1]; PFY09_06900 [WBV54048.1]
GH16 (3): PFY09_17050 [WBV52023.1]; PFY09_17020 [WBV52017.1]; PFY09_01625 [WBV53020.1]
GH17 (3): PFY09_17045 [WBV52022.1]; PFY09_17030 [WBV52019.1]; PFY09_17040 [WBV52021.1]
GH18+CE4+GT2 (1): PFY09_06775 [WBV54023.1]
GH19 (1): PFY09_11600 [WBV50978.1]
GH20 (1): PFY09_20215 [WBV52587.1]
GH23 (1): PFY09_18610 [WBV52301.1]
GH24 (1): PFY09_05730 [WBV53819.1]
GH25 (1): PFY09_09075 [WBV54462.1]
GH26 (3): PFY09_04925 [WBV53661.1]; PFY09_04945 [WBV53665.1]; PFY09_04910 [WBV53658.1]
GH28 (1): PFY09_17110 [WBV52035.1]
GH29 (2): PFY09_01380 [WBV52972.1]; PFY09_05265 [WBV53729.1]
GH30 (4): PFY09_17035 [WBV52020.1]; PFY09_01615 [WBV53018.1]; PFY09_01630 [WBV53021.1]; PFY09_00820 [WBV52862.1]
GH37 (1): PFY09_08865 [WBV54422.1]
GH43 (2): PFY09_15340 [WBV51700.1]; PFY09_00895 [WBV52877.1]
GH43+CBM6 (1): PFY09_00805 [WBV52859.1]
GH43+CBM91 (3): PFY09_17120 [WBV52037.1]; PFY09_00790 [WBV52856.1]; PFY09_00795 [WBV52857.1]
GH51 (1): PFY09_00830 [WBV52864.1]
GH67 (1): PFY09_00900 [WBV52878.1]
GH73+CBM50+CBM50 (1): PFY09_06940 [WBV54056.1]
GH77 (1): PFY09_15555 [WBV51742.1]
GH92 (1): PFY09_07455 [WBV54157.1]
GH97 (2): PFY09_00090 [WBV52718.1]; PFY09_00810 [WBV52860.1]
GH105 (1): PFY09_17125 [WBV52038.1]
GH115 (1): PFY09_00815 [WBV52861.1]
GH125 (1): PFY09_11765 [WBV54686.1]
GH130 (2): PFY09_06650 [WBV53998.1]; PFY09_04935 [WBV53663.1]
GH144 (2): PFY09_04745 [WBV53626.1]; PFY09_04750 [WBV53627.1]
GH146 (1): PFY09_00875 [WBV52873.1]
GH149 (1): PFY09_17025 [WBV52018.1]
GH171 (1): PFY09_19320 [WBV52422.1]
GHnc (3): PFY09_17660 [WBV52119.1]; PFY09_15480 [WBV51727.1]; PFY09_05190 [WBV53714.1]
GT1 (1): PFY09_15395 [WBV51711.1]
GT2 (21): PFY09_10670 [WBV50804.1]; PFY09_14660 [WBV51571.1]; PFY09_18950 [WBV52357.1]; PFY09_14680 [WBV51575.1]; PFY09_14710 [WBV51581.1]; PFY09_14715 [WBV51582.1]; PFY09_14255 [WBV51490.1]; PFY09_14700 [WBV51579.1]; PFY09_11330 [WBV50924.1]; PFY09_14645 [WBV51568.1]; PFY09_10475 [WBV50766.1]; PFY09_14695 [WBV51578.1]; PFY09_11110 [WBV50880.1]; PFY09_18205 [WBV52222.1]; PFY09_14620 [WBV51563.1]; PFY09_14705 [WBV51580.1]; PFY09_03330 [WBV53355.1]; PFY09_19930 [WBV52536.1]; PFY09_07760 [WBV54216.1]; PFY09_02930 [WBV53276.1]; PFY09_02205 [WBV53133.1]
GT4 (17): PFY09_14605 [WBV51560.1]; PFY09_15615 (BshA) [WBV51754.1]; PFY09_11685 [WBV50995.1]; PFY09_12705 [WBV51191.1]; PFY09_14615 [WBV51562.1]; PFY09_01100 [WBV52917.1]; PFY09_07730 [WBV54210.1]; PFY09_01075 [WBV52912.1]; PFY09_06655 [WBV53999.1]; PFY09_03625 [WBV53411.1]; PFY09_07250 [WBV54118.1]; PFY09_01070 [WBV52911.1]; PFY09_07705 [WBV54205.1]; PFY09_07745 [WBV54213.1]; PFY09_07770 [WBV54218.1]; PFY09_01080 [WBV52913.1]; PFY09_02215 [WBV53135.1]
GT5 (2): PFY09_17850 (fragment) [WBV52153.1]; PFY09_03370 [WBV53363.1]
GT14 (1): PFY09_09690 [WBV54583.1]
GT19 (1): PFY09_10150 (LpxB) [WBV50702.1]
GT28 (1): PFY09_13365 (MurG) [WBV51318.1]
GT30 (1): PFY09_10485 [WBV50768.1]
GT35 (1): PFY09_17775 (GlgP) [WBV52142.1]
GT51 (2): PFY09_12030 [WBV51062.1]; PFY09_00985 (MtgA) [WBV52894.1]
GT101 (1): PFY09_14665 [WBV51572.1]
GT119 (2): PFY09_13370 [WBV51319.1]; PFY09_13965 (RodA) [WBV51433.1]
GTnc (2): PFY09_19420 [WBV52440.1]; PFY09_14720 [WBV51583.1]
PL1 (1): PFY09_17080 [WBV52029.1]
PL10 (1): PFY09_17075 (PelA) [WBV52028.1]
CE4 (1): PFY09_11300 [WBV50918.1]
CE8 (2): PFY09_17100 [WBV52033.1]; PFY09_17140 [WBV52041.1]
CE11 (1): PFY09_07640 [WBV54192.1]
CE12 (2): PFY09_17095 [WBV52032.1]; PFY09_17115 [WBV52036.1]
CE14 (1): PFY09_10420 (Bshb1) [WBV50755.1]
CE20 (2): PFY09_00880 [WBV52874.1]; PFY09_04900 [WBV53656.1]
CBM20+CBM20 (1): PFY09_15550 (fragment) [WBV51741.1]
CBM48+GH13 (1): PFY09_03380 (GlgB) [WBV53365.1]
CBM50 (1): PFY09_05870 [WBV53847.1]
CBM50+CBM50+CBM50 (1): PFY09_14800 [WBV51599.1]
CBM98+CBM48+GH13 (1): PFY09_11950 [WBV51046.1]